# beta-Lactam resistance - Roseivivax marinus
KEGG pathway rmh01501
Organism: Roseivivax marinus (Prokaryotes > Bacteria > Alphaproteobacteria > Roseivivax)
Genes are placed on KEGG's reference pathway by orthology. The organism may not use every step.
Class: Human Diseases > Drug resistance: antimicrobial

Interactions and regulation (reference wiring, genes placed by orthology)
- Key: -> activation, -| inhibition, => induced expression, =| repressed expression, --- binding, -+- dissociation, ..> indirect effect, -/- lost interaction, ... state change.
- beta-Lactam antibiotics -| LVO79_06645 [mrcA]; mrdA; LVO79_04565 [ftsI]; the complex of LVO79_19520 [acrB]/LVO79_19655 [acrB] + LVO79_19515 [acrA]/LVO79_19660 [acrA] + LVO79_10480 [tolC]
- beta-Lactam antibiotics -> oppB group (oppB, LVO79_05345 [oppA], LVO79_05335 [oppC], LVO79_05330 [oppD], LVO79_05325 [oppF], LVO79_19910 [oppF]) (indirect effect)
- oppB group -> LVO79_08340 [nagZ] (indirect effect)

Genes
- LVO79_08340: beta-hexosaminidase [K01207; EC 3.2.1.52]
- LVO79_05345: peptide ABC transporter substrate-binding protein [K15580]
- oppB (LVO79_05340): oligopeptide ABC transporter permease OppB [K15581]
- LVO79_05335: ABC transporter permease subunit [K15582]
- LVO79_05330: ATP-binding cassette domain-containing protein [K15583]
- LVO79_05325: ATP-binding cassette domain-containing protein [K10823]
- LVO79_19910: ATP-binding cassette domain-containing protein [K10823]
- LVO79_19515: efflux RND transporter periplasmic adaptor subunit [K03585]
- LVO79_19660: efflux RND transporter periplasmic adaptor subunit [K03585]
- LVO79_19520: efflux RND transporter permease subunit [K18138]
- LVO79_19655: efflux RND transporter permease subunit [K18138]
- LVO79_10480: TolC family outer membrane protein [K12340]
- LVO79_06645: penicillin-binding protein 1A [K05366; EC 2.4.99.28, 3.4.16.4]
- mrdA (LVO79_13625): penicillin-binding protein 2 [K05515; EC 3.4.16.4]
- LVO79_04565: penicillin-binding protein 2 [K03587; EC 3.4.16.4]
